Cyanoamino acid metabolism - Pseudomonas solani Sm006
KEGG pathway psoa00460
Organism: Pseudomonas solani Sm006 (Prokaryotes > Bacteria > other Gammaproteobacteria > Pseudomonas)
Genes are placed on KEGG's reference pathway by orthology. The organism may not use every step.
Class: Metabolism > Metabolism of other amino acids

Reactions:
- Formamide => Ammonia. Formamide + H2O <=> Formate + Ammonia (R00524, EC 3.5.1.49). Catalysed by formamidase: fmdA (PSm6_27990).
- L-Asparagine => L-Aspartate. L-Asparagine + H2O <=> L-Aspartate + Ammonia (R00485, EC 3.5.1.1). Catalysed by L-asparaginase: ansA (PSm6_19350).
- 3-Cyano-L-alanine => gamma-Glutamyl-beta-cyanoalanine. 3-Cyano-L-alanine + L-Glutamate <=> gamma-Glutamyl-beta-cyanoalanine + H2O (R03970, EC 2.3.2.2). Catalysed by gamma-glutamyltranspeptidase / glutathione hydrolase: PSm6_23940.
- 3-Aminopropiononitrile => gamma-Glutamyl-beta-aminopropiononitrile. 3-Aminopropiononitrile + L-Glutamate <=> gamma-Glutamyl-beta-aminopropiononitrile + H2O (R03971, EC 2.3.2.2). Catalysed by gamma-glutamyltranspeptidase / glutathione hydrolase: PSm6_23940.
- Glycine <=> L-Serine. 5,10-Methylenetetrahydrofolate + Glycine + H2O <=> Tetrahydrofolate + L-Serine (R00945, EC 2.1.2.1). Catalysed by glycine hydroxymethyltransferase: glyA1_1 (PSm6_25370), glyA2 (PSm6_30690), glyA1_2 (PSm6_34860).

Compounds on the reference map, across all species:
Ammonia; Glycine; L-Aspartate; L-Serine; L-Phenylalanine; L-Tyrosine; L-Cysteine; L-Asparagine; L-Valine; Glutamate; L-Isoleucine; Formamide; Mandelonitrile; Prunasin; Hydrogen cyanide; Alanine; Linamarin; 3-Cyano-L-alanine; Acetone cyanohydrin; N-Hydroxy-L-tyrosine; (E)-2-Methylpropanal oxime; (S)-4-Hydroxymandelonitrile; (E)-4-Hydroxyphenylacetaldoxime; Dhurrin; 3-Aminopropiononitrile; gamma-Glutamyl-beta-cyanoalanine; alpha-Aminopropiononitrile; gamma-Amino-gamma-cyanobutanoate; gamma-Glutamyl-beta-aminopropiononitrile; Amygdalin; Lotaustralin; N,N-Dihydroxy-L-tyrosine; Phenylacetonitrile; (Z)-Phenylacetaldehyde oxime; (2R)-2-Hydroxy-2-methylbutanenitrile; (E)-2-Methylbutanal oxime; N-Hydroxy-L-phenylalanine; (E)-Phenylacetaldoxime; N,N-Dihydroxy-L-phenylalanine; N-Hydroxy-L-isoleucine; N,N-Dihydroxy-L-isoleucine; (Z)-2-Methylbutanal oxime; N-Hydroxy-L-valine; N,N-Dihydroxy-L-valine; (Z)-2-Methylpropanal oxime

Related pathways:
- Alanine, aspartate and glutamate metabolism; Glycine, serine and threonine metabolism; Cysteine and methionine metabolism; Valine, leucine and isoleucine biosynthesis; Tyrosine metabolism; Phenylalanine metabolism; beta-Alanine metabolism; Selenocompound metabolism; D-Amino acid metabolism; Glutathione metabolism; Nitrogen metabolism
